One subsystem of EMBL GEMs Paenibacillus borealis DSM 13188, a genome-scale metabolic model of Paenibacillus borealis DSM 13188: 4 reactions and 2 genes.
The model file names no subsystems; reactions are grouped by the subsystem or pathway that their identifiers have in BiGG, VMH, KEGG or MetaCyc, so a group may be only a fragment of its pathway.

1. FRD5, EC 1.3.99.1
   Fumarate + Menaquinol 6 → Succinate + Menaquinone 6  (cytosol)

2. Pyruvate carboxylase, EC 6.4.1.1
   ATP + Bicarbonate + Pyruvate → ADP + H+ + Oxaloacetate + Phosphate  (cytosol)
   Genes: WP_042218400.1

3. Pyruvate dehydrogenase (dihydrolipoamide dehydrogenase) reversible, EC 1.8.1.4
   NAD+ + Dihydrolipoamide → H+ + NADH + Lipoamide  (cytosol)
   Genes: WP_039299144.1

4. Oxoglutarate dehydrogenase (lipoamide), EC 1.2.4.2
   2-Oxoglutarate + H+ + Lipoamide ⇌ CO2 + S Succinyldihydrolipoamide  (cytosol)

Genes: WP_042218400.1, WP_039299144.1

Subsystem: TCA cycle